EIF5A hypusination in Anopheles stephensi

Class: Protein modification. Proteins placed by automatic annotation (unreviewed entries).

Member: deoxyhypusine monooxygenase (EC 1.14.99.29). Genes: ASTEI03253 (A0A182Y467)
  [eIF5A protein]-deoxyhypusine + AH2 + O2 = [eIF5A protein]-hypusine + A + H2O [RHEA:14101]
